RNA processing > pre-mRNA splicing > spliceosome-associated non-snRNP factor activities > splicing factor (SLU7)
Utricularia gibba, MapMan bin assignment (PLAZA 5.0)

Identifier: 16.2.6.9
Parent bin: RNA processing > pre-mRNA splicing > spliceosome-associated non-snRNP factor activities

Genes assigned to this bin (2):
- unitig_899.g15390
- unitig_746.g26600
